A KEGG organism pathway
Organism: Exiguobacterium acetylicum (Prokaryotes > Bacteria > Bacilli > Exiguobacterium)
Genes are placed on KEGG's reference pathway by orthology. The organism may not use every step.

Reactions
L-Tyrosine <=> 3-(4-Hydroxyphenyl)pyruvate. L-Tyrosine + 2-Oxoglutarate <=> 3-(4-Hydroxyphenyl)pyruvate + L-Glutamate (R00734, EC 2.6.1.1, 2.6.1.9). Catalysed by aspartate aminotransferase: KKI46_10025; histidinol-phosphate aminotransferase: KKI46_12960.
Tyramine => 4-Hydroxyphenylacetaldehyde. Tyramine + H2O + Oxygen <=> 4-Hydroxyphenylacetaldehyde + Ammonia + Hydrogen peroxide (R02382, EC 1.4.3.4). Catalysed by monoamine oxidase: KKI46_08195.
L-Tyrosine <=> 3-(4-Hydroxyphenyl)pyruvate. L-Tyrosine + H2O + NAD+ <=> 3-(4-Hydroxyphenyl)pyruvate + Ammonia + NADH + H+ (R09830, EC 1.4.1.20). Catalysed by phenylalanine dehydrogenase: KKI46_02245.
Succinate semialdehyde => Succinate. Succinate semialdehyde + NAD+ + H2O <=> Succinate + NADH + H+ (R00713, EC 1.2.1.16). Catalysed by succinate-semialdehyde dehydrogenase / glutarate-semialdehyde dehydrogenase: KKI46_01615, KKI46_09260.
Succinate semialdehyde => Succinate. Succinate semialdehyde + NADP+ + H2O <=> Succinate + NADPH + H+ (R00714, EC 1.2.1.16, 1.2.1.79). Catalysed by succinate-semialdehyde dehydrogenase / glutarate-semialdehyde dehydrogenase: KKI46_01615, KKI46_09260.
Dopamine => 3,4-Dihydroxyphenylacetaldehyde. Dopamine + H2O + Oxygen <=> 3,4-Dihydroxyphenylacetaldehyde + Ammonia + Hydrogen peroxide (R04300, EC 1.4.3.4). Catalysed by monoamine oxidase: KKI46_08195.
3-Methoxytyramine => 3-Methoxy-4-hydroxyphenylacetaldehyde. 3-Methoxytyramine + H2O + Oxygen <=> 3-Methoxy-4-hydroxyphenylacetaldehyde + Hydrogen peroxide + Ammonia (R04890, EC 1.4.3.4). Catalysed by monoamine oxidase: KKI46_08195.
L-Noradrenaline => 3,4-Dihydroxymandelaldehyde. L-Noradrenaline + H2O + Oxygen <=> 3,4-Dihydroxymandelaldehyde + Ammonia + Hydrogen peroxide (R02532, EC 1.4.3.4). Catalysed by monoamine oxidase: KKI46_08195.
L-Normetanephrine => 3-Methoxy-4-hydroxyphenylglycolaldehyde. L-Normetanephrine + H2O + Oxygen <=> 3-Methoxy-4-hydroxyphenylglycolaldehyde + Ammonia + Hydrogen peroxide (R04893, EC 1.4.3.4). Catalysed by monoamine oxidase: KKI46_08195.
L-Adrenaline => 3,4-Dihydroxymandelaldehyde. L-Adrenaline + H2O + Oxygen <=> 3,4-Dihydroxymandelaldehyde + Methylamine + Hydrogen peroxide (R02919, EC 1.4.3.4). Catalysed by monoamine oxidase: KKI46_08195.
L-Metanephrine => 3-Methoxy-4-hydroxyphenylglycolaldehyde. L-Metanephrine + H2O + Oxygen <=> 3-Methoxy-4-hydroxyphenylglycolaldehyde + Hydrogen peroxide + Methylamine (R04894, EC 1.4.3.4). Catalysed by monoamine oxidase: KKI46_08195.
3,4-Dihydroxyphenylethyleneglycol <=> 3,4-Dihydroxymandelaldehyde. 3,4-Dihydroxyphenylethyleneglycol + NAD+ <=> 3,4-Dihydroxymandelaldehyde + NADH + H+ (R04880, EC 1.1.1.1). Catalysed by alcohol dehydrogenase: KKI46_09450; S-(hydroxymethyl)glutathione dehydrogenase / alcohol dehydrogenase: KKI46_12175; acetaldehyde dehydrogenase / alcohol dehydrogenase: adhE (KKI46_06540).

The pathway described above: Tyrosine metabolism - Exiguobacterium acetylicum
KEGG pathway eace00350
Class: Metabolism > Amino acid metabolism
